Polyketide sugar unit biosynthesis - Aneurinibacillus uraniidurans
KEGG pathway aud00523
Organism: Aneurinibacillus uraniidurans (Prokaryotes > Bacteria > Bacilli > Aneurinibacillus)
Projected from a reference pathway through KEGG orthologs, so not all of it need apply to this organism.
Only part of this genome's gene assignments is listed here.
Class: Metabolism > Metabolism of terpenoids and polyketides

dTDP-L-Rha biosynthesis, Glc-1P => dTDP-L-Rha (module M00793, complete in this genome):
1) D-Glucose 1-phosphate => dTDP-glucose. dTTP + D-Glucose 1-phosphate <=> Diphosphate + dTDP-glucose (R02328, EC 2.7.7.24). Catalysed by glucose-1-phosphate thymidylyltransferase: rfbA (PO771_01330).
2) dTDP-glucose => dTDP-4-oxo-6-deoxy-D-glucose. dTDP-glucose <=> dTDP-4-oxo-6-deoxy-D-glucose + H2O (R06513, EC 4.2.1.46). Catalysed by dTDP-glucose 4,6-dehydratase: rfbB (PO771_01340).
3) dTDP-4-oxo-6-deoxy-D-glucose <=> dTDP-4-dehydro-beta-L-rhamnose (R06514, EC 5.1.3.13). Catalysed by dTDP-4-dehydrorhamnose 3,5-epimerase: rfbC (PO771_01335).
4) dTDP-4-dehydro-beta-L-rhamnose => dTDP-L-rhamnose. Reaction R02777.

Modules complete in this genome:
dTDP-L-Rha biosynthesis, Glc-1P => dTDP-L-Rha (M00793)
